# Amino sugar and nucleotide sugar metabolism - Lactococcus taiwanensis
KEGG pathway lti00520
Organism: Lactococcus taiwanensis (Prokaryotes > Bacteria > Bacilli > Lactococcus)
Genes are placed on KEGG's reference pathway by orthology. The organism may not use every step.
Class: Metabolism > Glycan biosynthesis and metabolism

## UDP-MurNAc biosynthesis, Fru-6P => UDP-MurNAc (module M00995, complete in this genome)
Step 1: D-Fructose 6-phosphate => D-Glucosamine 6-phosphate. L-Glutamine + D-Fructose 6-phosphate <=> L-Glutamate + D-Glucosamine 6-phosphate (R00768, EC 2.6.1.16). Catalysed by glutamine---fructose-6-phosphate transaminase (isomerizing): glmS (JW886_05240).
Step 2: D-Glucosamine 6-phosphate <=> alpha-D-Glucosamine 1-phosphate. alpha-D-Glucosamine 1-phosphate <=> D-Glucosamine 6-phosphate (R02060, EC 5.4.2.10). Catalysed by phosphoglucosamine mutase: JW886_03035.
Step 3: alpha-D-Glucosamine 1-phosphate => N-Acetyl-alpha-D-glucosamine 1-phosphate. Acetyl-CoA + alpha-D-Glucosamine 1-phosphate <=> CoA + N-Acetyl-alpha-D-glucosamine 1-phosphate (R05332, EC 2.3.1.157). Catalysed by bifunctional UDP-N-acetylglucosamine pyrophosphorylase / glucosamine-1-phosphate N-acetyltransferase: glmU (JW886_08860).
Step 4: N-Acetyl-alpha-D-glucosamine 1-phosphate => UDP-N-acetyl-alpha-D-glucosamine. UTP + N-Acetyl-alpha-D-glucosamine 1-phosphate <=> Diphosphate + UDP-N-acetyl-alpha-D-glucosamine (R00416, EC 2.7.7.23). Catalysed by bifunctional UDP-N-acetylglucosamine pyrophosphorylase / glucosamine-1-phosphate N-acetyltransferase: glmU.
Step 5: UDP-N-acetyl-alpha-D-glucosamine => UDP-N-acetyl-3-(1-carboxyvinyl)-D-glucosamine. Phosphoenolpyruvate + UDP-N-acetyl-alpha-D-glucosamine <=> UDP-N-acetyl-3-(1-carboxyvinyl)-D-glucosamine + Orthophosphate (R00660, EC 2.5.1.7). Catalysed by UDP-N-acetylglucosamine 1-carboxyvinyltransferase: JW886_02505, murA (JW886_03225).
Step 6: UDP-N-acetyl-3-(1-carboxyvinyl)-D-glucosamine => UDP-N-acetylmuramate. UDP-N-acetylmuramate + NAD+ <=> UDP-N-acetyl-3-(1-carboxyvinyl)-D-glucosamine + NADH + H+ (R03191, EC 1.3.1.98). Catalysed by UDP-N-acetylmuramate dehydrogenase: murB (JW886_05690). Alternatively: UDP-N-acetylmuramate + NADP+ <=> UDP-N-acetyl-3-(1-carboxyvinyl)-D-glucosamine + NADPH + H+ (R03192, EC 1.3.1.98). Catalysed by UDP-N-acetylmuramate dehydrogenase: murB.

## UDP-Gal biosynthesis, Gal => UDP-Gal (module M00554, complete in this genome)
Step 1: alpha-D-Galactose => alpha-D-Galactose 1-phosphate. ATP + alpha-D-Galactose <=> ADP + alpha-D-Galactose 1-phosphate (R01092, EC 2.7.1.6). Catalysed by galactokinase: JW886_09295.
Step 2: alpha-D-Galactose 1-phosphate <=> UDP-alpha-D-galactose. UDP-glucose + alpha-D-Galactose 1-phosphate <=> D-Glucose 1-phosphate + UDP-alpha-D-galactose (R00955, EC 2.7.7.12). Catalysed by UDPglucose--hexose-1-phosphate uridylyltransferase: galT (JW886_09290).

## UDP-Glc biosynthesis, Glc => UDP-Glc (module M00549, partly present)
Step 1: alpha-D-Glucose => alpha-D-Glucose 6-phosphate. ATP + alpha-D-Glucose <=> ADP + alpha-D-Glucose 6-phosphate (R01786, EC 2.7.1.2). Catalysed by glucokinase: JW886_09480.
Step 2: alpha-D-Glucose 6-phosphate <=> D-Glucose 1-phosphate. Reaction R00959. No gene is listed for this step.
Step 3: D-Glucose 1-phosphate <=> UDP-glucose. UTP + D-Glucose 1-phosphate <=> Diphosphate + UDP-glucose (R00289, EC 2.7.7.9). Catalysed by UTP--glucose-1-phosphate uridylyltransferase: galU (JW886_06330).

## Further reactions
UDP-glucose => UDP-glucuronate. UDP-glucose + H2O + 2 NAD+ <=> UDP-glucuronate + 2 NADH + 2 H+ (R00286, EC 1.1.1.22). Catalysed by UDPglucose 6-dehydrogenase: JW886_02015.
D-Fructose 6-phosphate <=> D-Mannose 6-phosphate. D-Mannose 6-phosphate <=> D-Fructose 6-phosphate (R00772, EC 5.3.1.8). Catalysed by mannose-6-phosphate isomerase: manA (JW886_04280).
UDP-glucose <=> UDP-alpha-D-galactose (R00291, EC 5.1.3.2). Catalysed by UDP-glucose 4-epimerase: galE (JW886_01955), galE (JW886_09280).
D-Glucosamine 6-phosphate => D-Fructose 6-phosphate. D-Glucosamine 6-phosphate + H2O <=> D-Fructose 6-phosphate + Ammonia (R00765, EC 3.5.99.6). Catalysed by glucosamine-6-phosphate deaminase: JW886_07130.
UDP-N-acetyl-alpha-D-glucosamine <=> UDP-N-acetyl-D-mannosamine (R00420, EC 5.1.3.14). Catalysed by UDP-N-acetylglucosamine 2-epimerase (non-hydrolysing): wecB (JW886_01505), wecB (JW886_02315).
Chitin => N-Acetyl-D-glucosamine. Chitin + H2O <=> N-Acetyl-D-glucosamine + Chitin (R01206, EC 3.2.1.14). Catalysed by chitinase: JW886_09790.
N-Acetyl-D-mannosamine 6-phosphate <=> N-Acetyl-D-glucosamine 6-phosphate. N-Acetyl-D-glucosamine 6-phosphate <=> N-Acetyl-D-mannosamine 6-phosphate (R02087, EC 5.1.3.9). Catalysed by N-acylglucosamine-6-phosphate 2-epimerase: JW886_06030.
N-Acetyl-D-glucosamine 6-phosphate => D-Glucosamine 6-phosphate. N-Acetyl-D-glucosamine 6-phosphate + H2O <=> D-Glucosamine 6-phosphate + Acetate (R02059, EC 3.5.1.25). Catalysed by N-acetylglucosamine-6-phosphate deacetylase: nagA (JW886_06310).
N-Acetyl-D-glucosamine => N-Acetyl-D-glucosamine 6-phosphate. Protein N(pi)-phospho-L-histidine + N-Acetyl-D-glucosamine <=> Protein histidine + N-Acetyl-D-glucosamine 6-phosphate (R05199, EC 2.7.1.193). Catalysed by sugar PTS system EIIA component: JW886_02385.
Chitin => Chitobiose. Chitin + H2O <=> Chitobiose + Chitin (R02334, EC 3.2.1.14). Catalysed by chitinase: JW886_09790.
Chitobiose => N-Acetyl-D-glucosamine. Chitobiose + H2O <=> 2 N-Acetyl-D-glucosamine (R00022, EC 3.2.1.52). Catalysed by beta-N-acetylhexosaminidase: JW886_03155.
N-Acetylmuramate => N-Acetylmuramic acid 6-phosphate. N-Acetylmuramate + Protein N(pi)-phospho-L-histidine <=> N-Acetylmuramic acid 6-phosphate + Protein histidine (R08559, EC 2.7.1.192). Catalysed by sugar PTS system EIIA component: JW886_02385.
alpha-D-Glucose 6-phosphate <=> beta-D-Fructose 6-phosphate (R02740, EC 5.3.1.9). Catalysed by glucose-6-phosphate isomerase: JW886_00525.
alpha-D-Glucose 6-phosphate <=> D-Fructose 6-phosphate (R13199, EC 5.3.1.9). Catalysed by glucose-6-phosphate isomerase: JW886_00525.
D-Glucose 1-phosphate <=> ADP-glucose. ATP + D-Glucose 1-phosphate <=> Diphosphate + ADP-glucose (R00948, EC 2.7.7.27). Catalysed by glucose-1-phosphate adenylyltransferase: JW886_03960, glgD (JW886_03965).
D-Glucose 1-phosphate => dTDP-glucose. dTTP + D-Glucose 1-phosphate <=> Diphosphate + dTDP-glucose (R02328, EC 2.7.7.24). Catalysed by glucose-1-phosphate thymidylyltransferase: rfbA (JW886_01940).
1,4-beta-D-Xylan => D-Xylose. D-Xylose + 1,4-beta-D-Xylan <=> 1,4-beta-D-Xylan + H2O (R01433, EC 3.2.1.37). Catalysed by xylan 1,4-beta-xylosidase: JW886_06825.
D-Mannose => D-Mannose 6-phosphate. Protein N(pi)-phospho-L-histidine + D-Mannose <=> Protein histidine + D-Mannose 6-phosphate (R02630, EC 2.7.1.191). Catalysed by mannose PTS system EIIAB component: JW886_08040; mannose PTS system EIIC component: JW886_08045; mannose PTS system EIID component: JW886_08050.
D-Fructose => D-Fructose 6-phosphate. ATP + D-Fructose <=> ADP + D-Fructose 6-phosphate (R00760, EC 2.7.1.4). Catalysed by fructokinase: JW886_06700.
D-Glucose => alpha-D-Glucose 6-phosphate. Protein N(pi)-phospho-L-histidine + D-Glucose <=> Protein histidine + alpha-D-Glucose 6-phosphate (R02738, EC 2.7.1.199). Catalysed by sugar PTS system EIIA component: JW886_02385.

## Modules complete in this genome
UDP-Gal biosynthesis, Gal => UDP-Gal (M00554)
UDP-GlcNAc biosynthesis, prokaryotes, Fru-6P => UDP-GlcNAc (M00909)
UDP-MurNAc biosynthesis, Fru-6P => UDP-MurNAc (M00995)
